Protoheme biosynthesis in Pichia membranifaciens NRRL Y-2026

Class: Porphyrin-containing compound metabolism. Proteins placed by automatic annotation (unreviewed entries).

Other members. Genes: PICMEDRAFT_74804 (A0A1E3NDI6)
